Organism: Selaginella moellendorffii
Source: MapMan bin assignment (PLAZA 5.0)

Genes assigned to this bin (1):
- SMO118G0400

MapMan bin: Lipid metabolism > sphingolipid biosynthesis > delta-8 sphingolipid desaturase (SLD)
Identifier: 5.4.10
Parent bin: Lipid metabolism > sphingolipid biosynthesis
